Organism: Salvia bowleyana
Source: MapMan bin assignment (PLAZA 5.0)

NC2 regulator heterodimer (3):
SalBow1G3465, SalBow3G1159, SalBow5G4794

Factor (1):
SalBow4G3014

MapMan bin: RNA biosynthesis > RNA polymerase II-dependent transcription > transcription initiation > TATA box-binding protein (TBP) regulation
Identifier: 15.3.3.6
Parent bin: RNA biosynthesis > RNA polymerase II-dependent transcription > transcription initiation
Child terms with annotated genes: RNA biosynthesis > RNA polymerase II-dependent transcription > transcription initiation > TATA box-binding protein (TBP) regulation > NC2 regulator heterodimer (3); RNA biosynthesis > RNA polymerase II-dependent transcription > transcription initiation > TATA box-binding protein (TBP) regulation > TBP-associated factor (MOT1) (1)
